# Protein homeostasis > ubiquitin-proteasome system > ubiquitin-fold protein conjugation > Cullin-based ubiquitylation complexes > CUL3-BTB E3 ubiquitin ligase complexes > BTB/POZ substrate adaptor activities > substate adaptor (FBL)

Organism: Magnolia biondii
Source: MapMan bin assignment (PLAZA 5.0)

Genes assigned to this bin (1):
- MBI17_g23163_MAGBIO

Identifier: 19.2.2.8.2.2.3
Parent bin: Protein homeostasis > ubiquitin-proteasome system > ubiquitin-fold protein conjugation > Cullin-based ubiquitylation complexes > CUL3-BTB E3 ubiquitin ligase complexes > BTB/POZ substrate adaptor activities
